MapMan bin: Protein biosynthesis > ribosome biogenesis > large ribosomal subunit (LSU) > LSU proteome > component RPL36
Species: Chenopodium quinoa
Database: MapMan bin assignment (PLAZA 5.0)
Identifier: 17.1.2.1.37
Parent bin: Protein biosynthesis > ribosome biogenesis > large ribosomal subunit (LSU) > LSU proteome

Genes assigned to this bin (4):
- AUR62005033
- AUR62015959
- LOC110729642 (60S ribosomal protein L36-2-like)
- LOC110737012 (60S ribosomal protein L36-2-like)
